DTTP biosynthesis in Empedobacter falsenii

Class: Pyrimidine metabolism. Proteins placed by automatic annotation (unreviewed entries).

Member: thymidylate synthase (EC 2.1.1.45). Genes: thyA (FH779_14520, A0A7H9DVX7)
  dUMP + (6R)-5,10-methylene-5,6,7,8-tetrahydrofolate = 7,8-dihydrofolate + dTMP [RHEA:12104]
